Organism: Triticum turgidum
Source: MapMan bin assignment (PLAZA 5.0)

Genes assigned to this bin (12):
TRITD1Av1G075040, TRITD1Bv1G081390, TRITD3Av1G026350, TRITD3Bv1G030400, TRITD4Av1G072560, TRITD4Bv1G104730, TRITD5Av1G081860, TRITD5Bv1G067650, TRITD6Av1G160860, TRITD6Bv1G146840, TRITD7Av1G255360, TRITD7Bv1G205330

MapMan bin: RNA processing > RNA modification > pseudouridylation > tRNA pseudouridine synthase (TruA)
Identifier: 16.5.3.1
Parent bin: RNA processing > RNA modification > pseudouridylation
